beta-Lactam resistance - Corynebacterium macginleyi
KEGG pathway cmf01501
Organism: Corynebacterium macginleyi (Prokaryotes > Bacteria > Actinomycetota > Corynebacterium)
Projected from a reference pathway through KEGG orthologs, so not all of it need apply to this organism.
Class: Human Diseases > Drug resistance: antimicrobial

Interactions and regulation (reference wiring, genes placed by orthology):
Key: -> activation, -| inhibition, => induced expression, =| repressed expression, --- binding, -+- dissociation, ..> indirect effect, -/- lost interaction, ... state change.
beta-Lactam antibiotics -| GWO64_004245 [ftsI]

Genes:
GWO64_011145: glycoside hydrolase family 3 protein [K01207; EC 3.2.1.52]
GWO64_004245: penicillin-binding protein 2 [K03587; EC 3.4.16.4]
